Oryza sativa japonica: enzymatic reactions outside pathways, EC 5.6

Source: OryzaCyc

Reactions:
- ATP + H2O + General-Protein-Substrates => ADP + phosphate + H+ + Unfolded-Proteins (EC 5.6.1.5; 3.6.4.8-RXN)
   enzyme: proteasome ATPase, encoded by Os02g0325100, Os07g0691800, Os02g0784700, Os06g0173100, Os06g0607800, Os09g0560200, Os02g0803700, Os06g0192600, Os02g0199900, Os03g0298400, Os11g0220400, Os02g0740300, Os02g0205300
- Dynein-Microtubles-Complex + ATP + H2O => Dynein-Microtubles-Complex + ADP + phosphate + H+ (EC 5.6.1.2; 3.6.4.2-RXN)
   enzyme: dynein ATPase, encoded by Os06g0695700, Os10g0456900, Os06g0292400, Os02g0741400
- Wound-RNA + ATP + H2O => Unwound-RNA + ADP + phosphate + H+ (EC 5.6.2.7; RXN-24178)
   enzyme: DEAD-box RNA helicase, encoded by Os02g0564300, Os02g0826000
- Myosin-Actin + ATP + H2O => Myosin-Actin + ADP + phosphate + H+ (EC 5.6.1.8; 3.6.4.1-RXN)
   enzyme: myosin ATPase, encoded by Os06g0235900
